Organism: Caldicellulosiruptor owensensis OL. Proteins placed by automatic annotation (unreviewed entries).

Member: beta-ketoacyl-[acyl-carrier-protein] synthase III (EC 2.3.1.180); branched-chain beta-ketoacyl-[acyl-carrier-protein] synthase (EC 2.3.1.300). Genes: fabH (Calow_0967, E4Q6V0)
  malonyl-[ACP] + acetyl-CoA + H(+) = 3-oxobutanoyl-[ACP] + CO2 + CoA [RHEA:12080]
  2-methylpropanoyl-CoA + malonyl-[ACP] + H(+) = 4-methyl-3-oxopentanoyl-[ACP] + CO2 + CoA [RHEA:42268]
  3-methylbutanoyl-CoA + malonyl-[ACP] + H(+) = 5-methyl-3-oxohexanoyl-[ACP] + CO2 + CoA [RHEA:42272]
  (2S)-2-methylbutanoyl-CoA + malonyl-[ACP] + H(+) = (4S)-4-methyl-3-oxohexanoyl-[ACP] + CO2 + CoA [RHEA:42276]
Member: 3-oxoacyl-[acyl-carrier-protein] reductase (EC 1.1.1.100). Genes: Calow_0969 (E4Q6V2)
  a (3R)-hydroxyacyl-[ACP] + NADP(+) = a 3-oxoacyl-[ACP] + NADPH + H(+) [RHEA:17397]
Member: beta-ketoacyl-[acyl-carrier-protein] synthase I (EC 2.3.1.41); beta-ketoacyl-[acyl-carrier-protein] synthase II (EC 2.3.1.179). Genes: Calow_0971 (E4Q6V4)
  a fatty acyl-[ACP] + malonyl-[ACP] + H(+) = a 3-oxoacyl-[ACP] + holo-[ACP] + CO2 [RHEA:22836]
  (9Z)-hexadecenoyl-[ACP] + malonyl-[ACP] + H(+) = 3-oxo-(11Z)-octadecenoyl-[ACP] + holo-[ACP] + CO2 [RHEA:55040]
Other members. Genes: acpP (Calow_0970, E4Q6V3)

Pathway: fatty acid biosynthesis (lipid metabolism) in Caldicellulosiruptor owensensis OL.
